A/V-type ATP synthase in Lawsonella clevelandensis X1698

Genome GCF_001281505.1 (Actinomycetota); 1 of 8 orthologous groups present.

- NtpH, Archaeal/vacuolar-type H+-ATPase subunit H (COG2811; EC 7.1.2.2): AL705_RS02755 (WP_202813264.1, 448 aa)
  ATP + H2O + 4 H(+)(in) = ADP + phosphate + 5 H(+)(out)
Not found in this genome: NtpA (COG1155), NtpB (COG1156), NtpI (COG1269), NtpE (COG1390), NtpD (COG1394), NtpF (COG1436), NtpC (COG1527)
